A KEGG organism pathway
Organism: Mucilaginibacter sp. cycad4 (Prokaryotes > Bacteria > Bacteroidota > Mucilaginibacter)
Genes are placed on KEGG's reference pathway by orthology. The organism may not use every step.

[Reactions]
* 2-Oxo-3-hydroxy-4-phosphobutanoate <=> O-Phospho-4-hydroxy-L-threonine. O-Phospho-4-hydroxy-L-threonine + 2-Oxoglutarate <=> 2-Oxo-3-hydroxy-4-phosphobutanoate + L-Glutamate (R05085, EC 2.6.1.52). Catalysed by phosphoserine aminotransferase: serC (SNE26_06230).
* 3-Amino-2-oxopropyl phosphate => Pyridoxine phosphate. 3-Amino-2-oxopropyl phosphate + 1-Deoxy-D-xylulose 5-phosphate <=> Pyridoxine phosphate + Orthophosphate + 2 H2O (R05838, EC 2.6.99.2). Catalysed by pyridoxine 5-phosphate synthase: SNE26_29135.
* Pyridoxine phosphate => Pyridoxal phosphate. Pyridoxine phosphate + Oxygen <=> Hydrogen peroxide + Pyridoxal phosphate (R00278, EC 1.4.3.5). Catalysed by pyridoxamine 5'-phosphate oxidase: pdxH (SNE26_12100).
* O-Phospho-4-hydroxy-L-threonine => 4-Hydroxy-L-threonine. O-Phospho-4-hydroxy-L-threonine + H2O <=> 4-Hydroxy-L-threonine + Orthophosphate (R05086, EC 4.2.3.1). Catalysed by threonine synthase: thrC (SNE26_22905).
* Pyridoxine <=> Pyridoxal. Pyridoxine + NADP+ <=> Pyridoxal + NADPH + H+ (R01708, EC 1.1.1.65). Catalysed by pyridoxine 4-dehydrogenase: SNE26_04650, SNE26_10030.
* Pyridoxal => Pyridoxal phosphate. ATP + Pyridoxal <=> ADP + Pyridoxal phosphate (R00174, EC 2.7.1.35). Catalysed by pyridoxine kinase: SNE26_03135.
* Pyridoxine <=> Pyridoxal. Pyridoxine + Oxygen <=> Pyridoxal + Hydrogen peroxide (R01711, EC 1.4.3.5). Catalysed by pyridoxamine 5'-phosphate oxidase: pdxH.
* Pyridoxine => Pyridoxine phosphate. ATP + Pyridoxine <=> ADP + Pyridoxine phosphate (R01909, EC 2.7.1.35). Catalysed by pyridoxine kinase: SNE26_03135.
* Pyridoxamine phosphate => Pyridoxal phosphate. Pyridoxamine phosphate + H2O + Oxygen <=> Pyridoxal phosphate + Ammonia + Hydrogen peroxide (R00277, EC 1.4.3.5). Catalysed by pyridoxamine 5'-phosphate oxidase: pdxH.
* Pyridoxamine <=> Pyridoxal. Pyridoxamine + H2O + Oxygen <=> Pyridoxal + Ammonia + Hydrogen peroxide (R01710, EC 1.4.3.5). Catalysed by pyridoxamine 5'-phosphate oxidase: pdxH.
* Pyridoxamine => Pyridoxamine phosphate. ATP + Pyridoxamine <=> ADP + Pyridoxamine phosphate (R02493, EC 2.7.1.35). Catalysed by pyridoxine kinase: SNE26_03135.

This pathway is Vitamin B6 metabolism - Mucilaginibacter sp. cycad4.
KEGG pathway muy00750
Class: Metabolism > Metabolism of cofactors and vitamins
